Protein translocation > nucleus > nucleocytoplasmic transport > nuclear pore complex (NPC) > cytoplasmic filaments > CG1 nucleoporin
Galdieria sulphuraria, MapMan bin assignment (Mercator4 X4, Ensembl Plants 39)

Identifier: 23.5.1.1.7.2
Parent bin: Protein translocation > nucleus > nucleocytoplasmic transport > nuclear pore complex (NPC) > cytoplasmic filaments

Genes assigned to this bin (1):
- Gasu_47010 (zinc finger (CCCH-type) family protein)
